CTP biosynthesis via de novo pathway in Streptomyces griseoloalbus

Class: Pyrimidine metabolism. Proteins placed by automatic annotation (unreviewed entries).

Sub-pathway: UDP from UMP (UMPK route)
Step 1 of 1: UMP kinase (EC 2.7.4.22). Genes: pyrH (FHS32_004266, A0A7W8F8V3)
  UMP + ATP = UDP + ADP [RHEA:24400]

Sub-pathway: CTP from UDP
Step 2 of 2: CTP synthase (glutamine hydrolyzing) (EC 6.3.4.2). Genes: pyrG (FHS32_006428, A0A7W8BU29)
  UTP + L-glutamine + ATP + H2O = CTP + L-glutamate + ADP + phosphate + 2 H(+) [RHEA:26426]
  L-glutamine + H2O = L-glutamate + NH4(+) [RHEA:15889]
  UTP + NH4(+) + ATP = CTP + ADP + phosphate + 2 H(+) [RHEA:16597]
